MapMan bin: Cellular respiration > oxidative phosphorylation > NADH dehydrogenase complex > non-core modules > beta subcomplex > component NDUFB10
Species: Capsicum annuum
Database: MapMan bin assignment (PLAZA 5.0)
Identifier: 2.4.1.4.2.8
Parent bin: Cellular respiration > oxidative phosphorylation > NADH dehydrogenase complex > non-core modules > beta subcomplex

Genes assigned to this bin (4):
- CAN.G121.2
- CAN.G519.12
- CAN.G133.16
- CAN.G790.56
